Cell wall polysaccharide biosynthesis in Phytohabitans rumicis

Class: Cell wall biogenesis. Proteins placed by automatic annotation (unreviewed entries).

Other members. Genes: Prum_005340 (A0A6V8KP09), Prum_036460 (A0A6V8L1K0)
